Lipoic acid metabolism - Geobacter sulfurreducens PCA
KEGG pathway gsu00785
Organism: Geobacter sulfurreducens PCA (Prokaryotes > Bacteria > Thermodesulfobacteriota > Geobacter)
Derived from the reference map by orthology, which does not show that the pathway is active here.
Class: Metabolism > Metabolism of cofactors and vitamins

Pyruvate oxidation, pyruvate => acetyl-CoA (module M00307, complete in this genome):
1) Pyruvate + Thiamin diphosphate => 2-(alpha-Hydroxyethyl)thiamine diphosphate. Pyruvate + Thiamin diphosphate <=> 2-(alpha-Hydroxyethyl)thiamine diphosphate + CO2 (R00014, EC 1.2.4.1). Catalysed by pyruvate dehydrogenase E1 component subunit alpha: pdhA (GSU2443), bkdA (GSU2654); pyruvate dehydrogenase E1 component subunit beta: pdhB (GSU2436), bkdB (GSU2655).
2) 2-(alpha-Hydroxyethyl)thiamine diphosphate + Enzyme N6-(lipoyl)lysine <=> [Dihydrolipoyllysine-residue acetyltransferase] S-acetyldihydrolipoyllysine + Thiamin diphosphate (R03270, EC 1.2.4.1). Catalysed by pyruvate dehydrogenase E1 component subunit alpha: pdhA, bkdA; pyruvate dehydrogenase E1 component subunit beta: pdhB, bkdB.
3) [Dihydrolipoyllysine-residue acetyltransferase] S-acetyldihydrolipoyllysine => Acetyl-CoA + Enzyme N6-(dihydrolipoyl)lysine. Acetyl-CoA + Enzyme N6-(dihydrolipoyl)lysine <=> CoA + [Dihydrolipoyllysine-residue acetyltransferase] S-acetyldihydrolipoyllysine (R02569, EC 2.3.1.12). Catalysed by pyruvate dehydrogenase E2 component (dihydrolipoyllysine-residue acetyltransferase): aceF (GSU2435), bkdF (GSU2656).
  Alternative to steps 1-3: Pyruvate => Acetyl-CoA. Pyruvate + CoA + NAD+ <=> Acetyl-CoA + CO2 + NADH + H+ (R00209, EC 1.2.1.104). Catalysed by pyruvate dehydrogenase E1 component subunit alpha: pdhA, bkdA; pyruvate dehydrogenase E1 component subunit beta: pdhB, bkdB; dihydrolipoyl dehydrogenase: lpdA-1 (GSU2446), lpdA-2 (GSU2588); pyruvate dehydrogenase E2 component (dihydrolipoyllysine-residue acetyltransferase): aceF, bkdF. Alternatively: 2 Reduced ferredoxin + Acetyl-CoA + CO2 + 2 H+ <=> 2 Oxidized ferredoxin + Pyruvate + CoA (R01196, EC 1.2.7.1). Catalysed by pyruvate-ferredoxin/flavodoxin oxidoreductase: por (GSU0097). Alternatively: Pyruvate + CoA + Oxidized flavodoxin <=> Acetyl-CoA + CO2 + Reduced flavodoxin (R10866, EC 1.2.8.1). Catalysed by pyruvate-ferredoxin/flavodoxin oxidoreductase: por.
4) Enzyme N6-(dihydrolipoyl)lysine <=> Enzyme N6-(lipoyl)lysine. Enzyme N6-(dihydrolipoyl)lysine + NAD+ <=> Enzyme N6-(lipoyl)lysine + NADH + H+ (R07618, EC 1.8.1.4). Catalysed by dihydrolipoyl dehydrogenase: lpdA-1, lpdA-2.

Lipoic acid biosynthesis, plants and bacteria, octanoyl-ACP => dihydrolipoyl-E2/H (module M00881, complete in this genome):
1) Octanoyl-[acp] => [Lipoyl-carrier protein E2]-N6-octanoyl-L-lysine. Octanoyl-[acp] + Lipoyl-carrier protein E2 <=> [Lipoyl-carrier protein E2]-N6-octanoyl-L-lysine + Acyl-carrier protein (R12427, EC 2.3.1.181). Catalysed by lipoyl(octanoyl) transferase: lipB (GSU2434).
2) [Lipoyl-carrier protein E2]-N6-octanoyl-L-lysine => Enzyme N6-(dihydrolipoyl)lysine. [Lipoyl-carrier protein E2]-N6-octanoyl-L-lysine + [Fe-S] cluster scaffold protein carrying a [4Fe-4S]2+ cluster + 2 S-Adenosyl-L-methionine + 2 Reduced [2Fe-2S] ferredoxin + 8 H+ <=> Enzyme N6-(dihydrolipoyl)lysine + [Fe-S] cluster scaffold protein + 2 Hydrogen sulfide + 4 Fe2+ + 2 L-Methionine + 2 5'-Deoxyadenosine + 2 Oxidized [2Fe-2S] ferredoxin (R12423, EC 2.8.1.8). Catalysed by lipoyl synthase: lipA (GSU0380).
3) From the substrate of step 1: Octanoyl-[acp] => [Glycine cleavage system H]-N6-octanoyl-L-lysine. Octanoyl-[acp] + Glycine cleavage system H <=> [Glycine cleavage system H]-N6-octanoyl-L-lysine + Acyl-carrier protein (R12428, EC 2.3.1.181). Catalysed by lipoyl(octanoyl) transferase: lipB; lipoyl(octanoyl) transferase: lplA (GSU0379).
4) [Glycine cleavage system H]-N6-octanoyl-L-lysine => Dihydrolipoylprotein. [Glycine cleavage system H]-N6-octanoyl-L-lysine + [Fe-S] cluster scaffold protein carrying a [4Fe-4S]2+ cluster + 2 S-Adenosyl-L-methionine + 2 Reduced [2Fe-2S] ferredoxin + 8 H+ <=> Dihydrolipoylprotein + [Fe-S] cluster scaffold protein + 2 Hydrogen sulfide + 4 Fe2+ + 2 L-Methionine + 2 5'-Deoxyadenosine + 2 Oxidized [2Fe-2S] ferredoxin (R12424, EC 2.8.1.8). Catalysed by lipoyl synthase: lipA.

Glycine cleavage system (module M00621, complete in this genome):
1) Glycine + Lipoylprotein <=> [Protein]-S8-aminomethyldihydrolipoyllysine + CO2 (R03425, EC 1.4.4.2). Catalysed by glycine cleavage system P protein (glycine dehydrogenase) subunit 1: gcvP1 (GSU0377); glycine cleavage system P protein (glycine dehydrogenase) subunit 2: gcvP2 (GSU0378).
2) [Protein]-S8-aminomethyldihydrolipoyllysine + Tetrahydrofolate <=> Dihydrolipoylprotein + 5,10-Methylenetetrahydrofolate + Ammonia (R04125, EC 2.1.2.10). Catalysed by glycine cleavage system T protein (aminomethyltransferase): gcvT (GSU0375).
3) Dihydrolipoylprotein <=> Lipoylprotein. Dihydrolipoylprotein + NAD+ <=> Lipoylprotein + NADH + H+ (R03815, EC 1.8.1.4). Catalysed by dihydrolipoyl dehydrogenase: lpdA-1, lpdA-2.
4) From the substrate of step 2: Glycine + Tetrahydrofolate => Ammonia + 5,10-Methylenetetrahydrofolate. Glycine + Tetrahydrofolate + NAD+ <=> 5,10-Methylenetetrahydrofolate + Ammonia + CO2 + NADH + H+ (R01221, EC 1.4.1.27). Catalysed by glycine cleavage system P protein (glycine dehydrogenase) subunit 1: gcvP1; glycine cleavage system P protein (glycine dehydrogenase) subunit 2: gcvP2; dihydrolipoyl dehydrogenase: lpdA-1, lpdA-2; glycine cleavage system T protein (aminomethyltransferase): gcvT; glycine cleavage system H protein: gcvH-2 (GSU2018), gcvH-1 (GSU0376).

Further reactions:
  2-Oxoglutarate + Thiamin diphosphate => 3-Carboxy-1-hydroxypropyl-ThPP. 2-Oxoglutarate + Thiamin diphosphate <=> 3-Carboxy-1-hydroxypropyl-ThPP + CO2 (R00621, EC 1.2.4.2). Catalysed by 2-oxoglutarate dehydrogenase E1 component: sucA (GSU2449).
  3-Carboxy-1-hydroxypropyl-ThPP + Enzyme N6-(lipoyl)lysine <=> [Dihydrolipoyllysine-residue succinyltransferase] S-succinyldihydrolipoyllysine + Thiamin diphosphate (R03316, EC 1.2.4.2). Catalysed by 2-oxoglutarate dehydrogenase E1 component: sucA.
  Links Thiamin diphosphate + 3-Methyl-2-oxobutanoic acid and 2-Methyl-1-hydroxypropyl-ThPP. 3-Methyl-2-oxobutanoic acid + Thiamin diphosphate <=> 2-Methyl-1-hydroxypropyl-ThPP + CO2 (R07599, EC 1.2.4.4). Catalysed by 2-oxoisovalerate dehydrogenase E1 component: GSU3019.
  Links 2-Methyl-1-hydroxypropyl-ThPP + Enzyme N6-(lipoyl)lysine and Thiamin diphosphate + [Dihydrolipoyllysine-residue (2-methylpropanoyl)transferase] S-(2-methylpropanoyl)dihydrolipoyllysine. 2-Methyl-1-hydroxypropyl-ThPP + Enzyme N6-(lipoyl)lysine <=> [Dihydrolipoyllysine-residue (2-methylpropanoyl)transferase] S-(2-methylpropanoyl)dihydrolipoyllysine + Thiamin diphosphate (R07600, EC 1.2.4.4). Catalysed by 2-oxoisovalerate dehydrogenase E1 component: GSU3019.
  Links Thiamin diphosphate + 4-Methyl-2-oxopentanoate and 3-Methyl-1-hydroxybutyl-ThPP. 4-Methyl-2-oxopentanoate + Thiamin diphosphate <=> 3-Methyl-1-hydroxybutyl-ThPP + CO2 (R07601, EC 1.2.4.4). Catalysed by 2-oxoisovalerate dehydrogenase E1 component: GSU3019.
  Links 3-Methyl-1-hydroxybutyl-ThPP + Enzyme N6-(lipoyl)lysine and Thiamin diphosphate + [Dihydrolipoyllysine-residue (2-methylpropanoyl)transferase] S-(3-methylbutanoyl)dihydrolipoyllysine. 3-Methyl-1-hydroxybutyl-ThPP + Enzyme N6-(lipoyl)lysine <=> [Dihydrolipoyllysine-residue (2-methylpropanoyl)transferase] S-(3-methylbutanoyl)dihydrolipoyllysine + Thiamin diphosphate (R07602, EC 1.2.4.4). Catalysed by 2-oxoisovalerate dehydrogenase E1 component: GSU3019.
  Links Thiamin diphosphate + (S)-3-Methyl-2-oxopentanoic acid and 2-Methyl-1-hydroxybutyl-ThPP. (S)-3-Methyl-2-oxopentanoic acid + Thiamin diphosphate <=> 2-Methyl-1-hydroxybutyl-ThPP + CO2 (R07603, EC 1.2.4.4). Catalysed by 2-oxoisovalerate dehydrogenase E1 component: GSU3019.
  Links 2-Methyl-1-hydroxybutyl-ThPP + Enzyme N6-(lipoyl)lysine and Thiamin diphosphate + [Dihydrolipoyllysine-residue (2-methylpropanoyl)transferase] S-(2-methylbutanoyl)dihydrolipoyllysine. 2-Methyl-1-hydroxybutyl-ThPP + Enzyme N6-(lipoyl)lysine <=> [Dihydrolipoyllysine-residue (2-methylpropanoyl)transferase] S-(2-methylbutanoyl)dihydrolipoyllysine + Thiamin diphosphate (R07604, EC 1.2.4.4). Catalysed by 2-oxoisovalerate dehydrogenase E1 component: GSU3019.
  [Dihydrolipoyllysine-residue succinyltransferase] S-glutaryldihydrolipoyllysine => Enzyme N6-(dihydrolipoyl)lysine + Glutaryl-CoA. Glutaryl-CoA + Enzyme N6-(dihydrolipoyl)lysine <=> CoA + [Dihydrolipoyllysine-residue succinyltransferase] S-glutaryldihydrolipoyllysine (R02571, EC 2.3.1.61). Catalysed by 2-oxoglutarate dehydrogenase E2 component (dihydrolipoamide succinyltransferase): sucB (GSU2448).
  [Dihydrolipoyllysine-residue succinyltransferase] S-succinyldihydrolipoyllysine => Succinyl-CoA + Enzyme N6-(dihydrolipoyl)lysine. Succinyl-CoA + Enzyme N6-(dihydrolipoyl)lysine <=> CoA + [Dihydrolipoyllysine-residue succinyltransferase] S-succinyldihydrolipoyllysine (R02570, EC 2.3.1.61). Catalysed by 2-oxoglutarate dehydrogenase E2 component (dihydrolipoamide succinyltransferase): sucB.

Modules complete in this genome:
  Glycine cleavage system (M00621)
  Pyruvate oxidation, pyruvate => acetyl-CoA (M00307)
  Lipoic acid biosynthesis, plants and bacteria, octanoyl-ACP => dihydrolipoyl-E2/H (M00881)
